Organism: Malus domestica
Source: MapMan bin assignment (PLAZA 5.0)

COP9 signalosome complex (22):
MD08G1227500, MD17G1015500, MD08G1033300, MD01G1050400, MD11G1176300, MD09G1015400, MD11G1047700, MD07G1107100, MD02G1237200, MD15G1108500, MD15G1029900, MD03G1163800, MD07G1127800, MD07G1106500, MD07G1106400, MD03G1045500, MD00G1108200, MD02G1211700, MD00G1221600, MD04G1057800, MD15G1419900, MD08G1130400

Deneddylase activities (8):
MD09G1211300, MD04G1057500, MD06G1051100, MD11G1123000, MD16G1016200, MD09G1273300, MD13G1018500, MD00G1127100

MapMan bin: Protein homeostasis > ubiquitin-proteasome system > ubiquitin-fold protein deconjugation > RUB deconjugation
Identifier: 19.2.3.3
Parent bin: Protein homeostasis > ubiquitin-proteasome system > ubiquitin-fold protein deconjugation
Child terms with annotated genes: Protein homeostasis > ubiquitin-proteasome system > ubiquitin-fold protein deconjugation > RUB deconjugation > COP9 signalosome complex (22); Protein homeostasis > ubiquitin-proteasome system > ubiquitin-fold protein deconjugation > RUB deconjugation > deneddylase activities (8)
